One subsystem of Corynebacterium-Pseudopelargi (paromita98/RECONSTRUCTION-OF-GENOME-SCALE-METABOLIC-MODEL), a genome-scale metabolic model of Corynebacterium pseudopelargi: 4 reactions and 3 genes.

1. 1-Deoxy-D-xylulose-5-phosphate pyruvate-lyase (carboxylating), EC 2.2.1.7, 4.1.3.37
   H+ + Pyruvate + Glyceraldehyde3-phosphate -> CO2 + 1-deoxy-D-xylulose5-phosphate  (cytosol)
   Genes: NZ_CP033898_1_1050663_1052558

2. thiazole synthase, EC 2.8.1.10
   1-deoxy-D-xylulose5-phosphate + Iminoglycine + C-terminal Gly-NH-CH(2)-C(O)SH residue -> 2 H2O + (2R,5Z)-4-methyl-5-[2-(phosphonatooxy)ethylidene]-2,5-dihydro-1,3-thiazole-2-carboxylate + C-terminal Gly-Gly residue  (cytosol)
   Genes: NZ_CP033898_1_61659_60904

3. RXN-9787, EC 2.8.1.7
   L-Cysteine + a [ThiI sulfur-carrier protein]-L-cysteine -> L-Alanine + a ThiI persulfide  (cytosol)
   Genes: NZ_CP033898_1_1159443_1160648

4. RXN-9788, EC 2.8.1.7
   2 Reducedferredoxin + a ThiI persulfide + Adenylated-ThiS-Proteins -> AMP + 2 Oxidizedferredoxin + a [ThiI sulfur-carrier protein]-L-cysteine + C-terminal Gly-NH-CH(2)-C(O)SH residue  (cytosol)
   Genes: NZ_CP033898_1_1159443_1160648

Genes: NZ_CP033898_1_1050663_1052558, NZ_CP033898_1_1159443_1160648, NZ_CP033898_1_61659_60904

Subsystem: thiazole component of thiamine diphosphate biosynthesis I